Organism: Thermomonas brevis KACC 16975, genome GCF_014395425.1 (Gammaproteobacteria); 16 of 23 orthologous groups of one pathway present.

- AroG2, 3-deoxy-D-arabino-heptulosonate 7-phosphate (DAHP) synthase (COG3200; EC 2.5.1.54): H9L17_RS12235 (WP_187569710.1, 459 aa)
  D-erythrose 4-phosphate + phosphoenolpyruvate + H2O = 7-phospho-2-dehydro-3-deoxy-D-arabino-heptonate + phosphate
- AroB, 3-dehydroquinate synthetase (COG0337; EC 4.2.3.4): H9L17_RS05185 (WP_246455200.1, 365 aa)
  7-phospho-2-dehydro-3-deoxy-D-arabino-heptonate = 3-dehydroquinate + phosphate
- AroQ, 3-dehydroquinate dehydratase (COG0757; EC 4.2.1.10): H9L17_RS06590 (WP_187571535.1, 145 aa)
  3-dehydroquinate = 3-dehydroshikimate + H2O
- AroE, Shikimate 5-dehydrogenase (COG0169; EC 1.1.1.25): H9L17_RS07400 (WP_187571890.1, 279 aa)
  shikimate + NADP(+) = 3-dehydroshikimate + NADPH + H(+)
- AroA, 5-enolpyruvylshikimate-3-phosphate synthase (COG0128; EC 2.5.1.19): H9L17_RS00020 (WP_187571787.1, 435 aa)
  3-phosphoshikimate + phosphoenolpyruvate = 5-O-(1-carboxyvinyl)-3-phosphoshikimate + phosphate
- AroC, Chorismate synthase (COG0082; EC 4.2.3.5): H9L17_RS03460 (WP_187570969.1, 387 aa)
  5-O-(1-carboxyvinyl)-3-phosphoshikimate = chorismate + phosphate
- PheA, Chorismate mutase (COG1605; EC 5.4.99.5): H9L17_RS00010 (WP_187570382.1, 409 aa), H9L17_RS03695 (WP_187571013.1, 283 aa), H9L17_RS04990 (WP_187571242.1, 106 aa)
  chorismate = prephenate
- PheA2, Prephenate dehydratase (COG0077; EC 4.2.1.51): H9L17_RS00010 (WP_187570382.1, 409 aa)
  prephenate + H(+) = 3-phenylpyruvate + CO2 + H2O
- TyrA, Prephenate dehydrogenase (COG0287; EC 1.3.1.12): H9L17_RS00180 (WP_246455117.1, 371 aa)
  prephenate + NAD(+) = 3-(4-hydroxyphenyl)pyruvate + CO2 + NADH
- TrpE, Anthranilate/para-aminobenzoate synthases component I (COG0147): H9L17_RS04375 (WP_187571140.1, 451 aa), H9L17_RS07110 (WP_187571629.1, 491 aa)
- PabA, Anthranilate/para-aminobenzoate synthase component II (glutamine amidotransferase) (COG0512): H9L17_RS07075 (WP_187571622.1, 192 aa)
- TrpD, Anthranilate phosphoribosyltransferase glycosyltransferase domain (COG0547; EC 2.4.2.18): H9L17_RS07070 (WP_187571621.1, 344 aa)
  N-(5-phospho-beta-D-ribosyl)anthranilate + diphosphate = 5-phospho-alpha-D-ribose 1-diphosphate + anthranilate
- TrpF, Phosphoribosylanthranilate isomerase (COG0135; EC 5.3.1.24): H9L17_RS03435 (WP_187570965.1, 224 aa)
  N-(5-phospho-beta-D-ribosyl)anthranilate = 1-(2-carboxyphenylamino)-1-deoxy-D-ribulose 5-phosphate
- TrpC, Indole-3-glycerol phosphate synthase (COG0134; EC 4.1.1.48): H9L17_RS07060 (WP_187571619.1, 262 aa)
  1-(2-carboxyphenylamino)-1-deoxy-D-ribulose 5-phosphate + H(+) = (1S,2R)-1-C-(indol-3-yl)glycerol 3-phosphate + CO2 + H2O
- TrpA, Tryptophan synthase alpha chain (COG0159; EC 4.2.1.20): H9L17_RS03420 (WP_187570962.1, 271 aa)
  (1S,2R)-1-C-(indol-3-yl)glycerol 3-phosphate + L-serine = D-glyceraldehyde 3-phosphate + L-tryptophan + H2O
- TrpB, Tryptophan synthase beta chain (COG0133; EC 4.2.1.20): H9L17_RS03430 (WP_187570964.1, 412 aa)
  (1S,2R)-1-C-(indol-3-yl)glycerol 3-phosphate + L-serine = D-glyceraldehyde 3-phosphate + L-tryptophan + H2O
Not found in this genome: AroGA (COG2876), AroG1 (COG0722), AroD (COG0710), AroK (COG0703), AroK2 (COG1685), AroH (COG4401), TrpB2 (COG1350)

Pathway or system: Aromatic amino acid biosynthesis.
